Organism: Callithrix jacchus

Receptors in cell-cell communication lists:
- NPY1R: listed by ConnectomeDB2025; inferred from the human pair; PMID 12665544
- NPY2R: listed by ConnectomeDB2025; inferred from the human pair; PMID 11408607, 7592910, 8632753
- NPY5R: listed by ConnectomeDB2025; inferred from the human pair; PMID 12665544

Ligand: PYY